Pyruvate fermentation in Oceanivirga miroungae

Class: Fermentation. Proteins placed by automatic annotation (unreviewed entries).

Sub-pathway: formate from pyruvate
Step 1 of 1: formate C-acetyltransferase (EC 2.3.1.54). Genes: OMES3154_01082 (A0A6I8MC44)
  formate + acetyl-CoA = pyruvate + CoA [RHEA:11844]
